trans, trans-farnesyl diphosphate biosynthesis

Organism: Brassica rapa ssp. Pekinensis
Source: ChinesecabbageCyc enzyme list, placed on PMN pathways by enzyme name (computationally predicted pathway/genome database)

Identifier: PWY-5123
Synonyms: FPP biosynthesis
Pathway class: All-Trans-Farnesyl-PP-Biosynthesis
Part of: superpathway of geranylgeranyldiphosphate biosynthesis I (via mevalonate); superpathway of geranylgeranyl diphosphate biosynthesis II (via MEP)
Linked pathways: prenyl diphosphate -> methylerythritol phosphate pathway I
Evidence in the reference record: experimental

Summary (from the reference record of this pathway):
General Information: Farnesyl pyrophosphate (FPP) is a crucial compound involved in the biosynthesis of a variety of terpenoids including sesquiterpenoids and sterols. Moreover, FPP is also used in posttranslational modifications of proteins (farnesylation) which is believed to act as a membrane attachment device. The biosynthesis of FPP is largely thought to occur in the cytosol where sesquiterpenoids and sterols are produced. This cytosolic FPP is synthesized from the condensation of DMAPP (dimethylallyl pyrophosphate) and two molecules of IPP (isopentenyl pyrophosphate) originating from the mevalonate pathway I [PMID 16179482, 11289612]. However, FPP is also found in other plant organelles (plastids and mitochondria [PMID 14630967, 16179482]) where IPP and DMAPP may also originate from the methylerythritol phosphate pathway I instead of the mevalonate pathway. The synthesis of FPP is the result of two head-to-tail condensation reactions: first GPP (geranyl pyrophosphate) is formed from the condensation of DMAPP and IPP; another IPP molecule is then added to form FPP.

Reaction steps:
1. prenyl diphosphate <=> 3-methylbut-3-en-1-yl diphosphate (EC 5.3.3.2; IPPISOM-RXN)
   enzyme: isopentenyl-diphosphate Delta-isomerase, encoded by BRAA03G007490.3.5C, BRAA03G031530.3.5C, BRAA05G042520.3.5C, BRAA07G027060.3.5C, BRAA01G045480.3.5C, BRAA07G043530.3.5C
2. prenyl diphosphate + 3-methylbut-3-en-1-yl diphosphate => geranyl diphosphate + diphosphate (EC 2.5.1.1; GPPSYN-RXN)
   enzyme: geranyl diphosphate synthase, encoded by BRAA03G018080.3.5C, BRAA09G011920.3.5C, BRAA03G036990.3.5C, BRAA03G039690.3.5C, BRAA04G018500.3.5C, BRAA09G055780.3.5C, BRAA05G010410.3.5C, BRAA05G028070.3.5C, BRAA05G033610.3.5C, BRAA01G001990.3.5C, BRAA06G042330.3.5C, BRAA07G002070.3.5C, BRAA07G002120.3.5C, BRAA01G038490.3.5C, BRAA01G038540.3.5C, BRAA08G021720.3.5C, BRAA02G035480.3.5C
3. geranyl diphosphate + 3-methylbut-3-en-1-yl diphosphate => (2E,6E)-farnesyl diphosphate + diphosphate (EC 2.5.1.10; FPPSYN-RXN)
   enzyme: farnesyl diphosphate synthase, encoded by BRAA09G011920.3.5C, BRAA03G036990.3.5C, BRAA03G039690.3.5C, BRAA04G018500.3.5C, BRAA09G055780.3.5C, BRAA05G028070.3.5C, BRAA05G033610.3.5C, BRAA01G001990.3.5C, BRAA06G042330.3.5C, BRAA07G002070.3.5C, BRAA07G002120.3.5C, BRAA01G038490.3.5C, BRAA01G038540.3.5C, BRAA08G021720.3.5C, BRAA02G035480.3.5C
   follows step 1

Genes (23): BRAA03G007490.3.5C, BRAA03G031530.3.5C, BRAA05G042520.3.5C, BRAA07G027060.3.5C, BRAA01G045480.3.5C, BRAA07G043530.3.5C, BRAA03G018080.3.5C, BRAA09G011920.3.5C, BRAA03G036990.3.5C, BRAA03G039690.3.5C, BRAA04G018500.3.5C, BRAA09G055780.3.5C, BRAA05G010410.3.5C, BRAA05G028070.3.5C, BRAA05G033610.3.5C, BRAA01G001990.3.5C, BRAA06G042330.3.5C, BRAA07G002070.3.5C, BRAA07G002120.3.5C, BRAA01G038490.3.5C, BRAA01G038540.3.5C, BRAA08G021720.3.5C, BRAA02G035480.3.5C
